Oxidative phosphorylation in Martinezella jaguaris

Class: Energy metabolism. Proteins placed by automatic annotation (unreviewed entries).

Member: cytochrome-c oxidase (EC 7.1.1.9). Genes: ctaD (CCGE525_05620, A0A387FM42), ccoN (CCGE525_33740, A0A387FWV5), ccoN (CCGE525_34880, A0A387G9D7)
  4 Fe(II)-[cytochrome c] + O2 + 8 H(+)(in) = 4 Fe(III)-[cytochrome c] + 2 H2O + 4 H(+)(out) [RHEA:11436]
Other members. Genes: ccoP (CCGE525_33725, A0A387G188), ccoP (CCGE525_34895, A0A387G376)
